Organism: Oryza sativa Kitaake
Source: MapMan bin assignment (PLAZA 5.0)

Genes assigned to this bin (1):
- OsKitaake01g115600

MapMan bin: Nucleotide metabolism > deoxynucleotides > catabolism > deoxyguanidine triphosphatase (VEN4)
Identifier: 6.3.3.3
Parent bin: Nucleotide metabolism > deoxynucleotides > catabolism
